Pyridoxine 5'-phosphate biosynthesis in Sphingomonas populi

Class: Cofactor biosynthesis. Proteins placed by automatic annotation (unreviewed entries).

Sub-pathway: pyridoxine 5'-phosphate from D-erythrose 4-phosphate
Step 4 of 5: 4-hydroxythreonine-4-phosphate dehydrogenase (EC 1.1.1.262). Genes: pdxA (EWE75_03990, A0A4Q6Y762)
  4-(phosphooxy)-L-threonine + NAD(+) = 3-amino-2-oxopropyl phosphate + CO2 + NADH [RHEA:32275]
Step 5 of 5: pyridoxine 5'-phosphate synthase (EC 2.6.99.2). Genes: pdxJ (EWE75_04335, A0A4V2DDM8)
  3-amino-2-oxopropyl phosphate + 1-deoxy-D-xylulose 5-phosphate = pyridoxine 5'-phosphate + phosphate + 2 H2O + H(+) [RHEA:15265]
